Organism: Carpinus fangiana
Source: MapMan bin assignment (PLAZA 5.0)

Genes assigned to this bin (1):
- Cfa014012

MapMan bin: Redox homeostasis > thiol-based redox regulation > thioredoxin activities > plastidial thioredoxin (CDSP32)
Identifier: 10.4.3.10
Parent bin: Redox homeostasis > thiol-based redox regulation > thioredoxin activities
